Organism: Sphaerochaeta halotolerans. Proteins placed by automatic annotation (unreviewed entries).

Sub-pathway: pyridoxine 5'-phosphate from D-erythrose 4-phosphate
Step 3 of 5: phosphoserine transaminase (EC 2.6.1.52). Genes: serC (DYP60_05880, A0A372MI80)
  O-phospho-L-serine + 2-oxoglutarate = 3-phosphooxypyruvate + L-glutamate [RHEA:14329]
  4-(phosphooxy)-L-threonine + 2-oxoglutarate = (R)-3-hydroxy-2-oxo-4-phosphooxybutanoate + L-glutamate [RHEA:16573]

Pathway: pyridoxine 5'-phosphate biosynthesis (cofactor biosynthesis) in Sphaerochaeta halotolerans.
